16S rRNA modification in Thermoplasmatales archaeon BRNA1

Genome GCA_000350305.1 (Thermoplasmatota); 4 of 16 orthologous groups present.

- RsmA, 16S rRNA A1518 and A1519 N6-dimethyltransferase RsmA/KsgA/DIM1 (COG0030; EC 2.1.1.182): TALC_01430 (AGI48407.1, 263 aa)
- RsuA, 16S rRNA U516 or 23S rRNA U2605 pseudouridylate synthase RsuA (COG1187; EC 5.4.99.19): TALC_00736 (AGI47733.1, 244 aa)
- Tsr3, rRNA processing protein Tsr3, pseudoU aminocarboxypropyltransferase (COG2042; EC 2.5.1.-): TALC_01559 (AGI48525.1, 170 aa)
- RlmE, 16S rRNA U1369 methylase RlmE/FtsJ (COG0293): TALC_01539 (AGI48507.1, 222 aa)
Not found in this genome: RsmB (COG0144), RsmC (COG2813), RsmD (COG0742), RsmE (COG1385), RsmG (COG0357), RmsH (COG0275), RsmI (COG0313), RimM (COG0806), IMP4 (COG2136), Nop10 (COG2260), YbeY (COG0319), GAR1 (COG3277)
